One subsystem of AGORA2 Mogibacterium timidum ATCC 33093, a genome-scale metabolic model of Mogibacterium timidum ATCC 33093, version 2.01: 10 reactions and 7 genes.
Reactions are grouped by the subsystem they have in other AGORA2 strains.

reaction | equation | compartment | EC | gene rule | PMID
S-adenosylhomocysteine nucleosidase reversible | S-Adenosyl-L-homocysteine + Water <-> Adenine + S-Ribosyl-L-homocysteine | cytoplasm | 3.2.2.9 | g.212219.CDS.1032 and g.212219.CDS.1032 | -
S-ribosylhomocysteine cleavage enzyme | S-Ribosyl-L-homocysteine -> 4,5-dihydroxy-2,3-pentanedione + L-homocysteine | cytoplasm | 4.4.1.21 | g.212219.CDS.1623 | -
O-Acetyl-L-homoserine acetate-lyase | O-Acetyl-L-homoserine + Reduced thioredoxin + thiosulfate(2-) <-> Acetate + proton + L-homocysteine + Sulfite + Oxidized thioredoxin | cytoplasm | 2.5.1.49 | g.212219.CDS.978 | -
cysteine synthase (Thiosulfate) | O-Acetyl-L-serine + Reduced thioredoxin + thiosulfate(2-) <-> Acetate + L-cysteine + proton + Sulfite + Oxidized thioredoxin | cytoplasm | 2.5.1.47 | g.212219.CDS.1465 | -
O-acetylhomoserine (thiol)-lyase | O-Acetyl-L-homoserine + Hydrogen sulfide -> Acetate + proton + L-homocysteine | cytoplasm | 2.5.1.49 | g.212219.CDS.978 | -
homoserine O-succinyltransferase | L-homoserine + Succinyl-CoA -> Coenzyme A + O-Succinyl-L-homoserine | cytoplasm | 2.3.1.46 | g.212219.CDS.667 | -
O-succinylhomoserine lyase (H2S), irreversible | Hydrogen sulfide + O-Succinyl-L-homoserine -> proton + L-homocysteine + Succinate | cytoplasm | 4.2.99.9 | g.212219.CDS.978 | -
Methionine Adenosyltransferase | ATP + Water + L-methionine -> S-Adenosyl-L-methionine + hydrogenphosphate + Diphosphate | cytoplasm | 2.5.1.6 | g.212219.CDS.1417 | -
Serine acetyltransferase (EC 2.3.1.30) | Acetyl-CoA + L-serine -> O-Acetyl-L-serine + Coenzyme A | cytoplasm | 2.3.1.30 | g.212219.CDS.301 | -
cysteine synthase | O-Acetyl-L-serine + Hydrogen sulfide -> Acetate + L-cysteine + proton | cytoplasm | 2.5.1.47 | g.212219.CDS.1465 | -

Subsystem: Methionine and cysteine metabolism